Pantothenate/CoA biosynthesis in Arachidicoccus soli KIS59-12

Genome GCF_003600625.1 (Bacteroidota); 7 of 13 orthologous groups present.

- PanB, Ketopantoate hydroxymethyltransferase (COG0413; EC 2.1.2.11): D6B99_RS04740 (WP_119985601.1, 272 aa)
- PanD, Aspartate 1-decarboxylase (COG0853; EC 4.1.1.11): D6B99_RS04180 (WP_119985404.1, 116 aa)
- GadA, Aspartate 1-decarboxylase (COG0076; EC 4.1.1.11): D6B99_RS16810 (WP_119990571.1, 412 aa)
- PanC, Pantothenate synthetase (pantoate--beta-alanine ligase, AMP-forming) (COG0414; EC 6.3.2.1): D6B99_RS02250 (WP_119984674.1, 281 aa)
- CoaBC, Phosphopantothenoylcysteine synthetase (COG0452; EC 4.1.1.36;EC 6.3.2.5): D6B99_RS06200 (WP_119986141.1, 394 aa)
- CoaD, Phosphopantetheine adenylyltransferase (COG0669; EC 2.7.7.3): D6B99_RS09700 (WP_119987566.1, 157 aa)
- CoaE, Dephospho-CoA kinase (COG0237; EC 2.7.1.24): D6B99_RS02785 (WP_119984861.1, 198 aa)
Not found in this genome: PanE (COG1893), aPPS (COG1701), CoaA (COG1072), PanK (COG5146), PoK (COG1829), CAB4 (COG1019)
